Regulon: 676708942 targets
Species: Sisymbrium irio
Database: PlantRegMap
Method: promoter scan with the factor's binding motif, no further support

Genes with the motif in their promoter (521):
676708416 676706592 676728788 676779784 676726292 676724808 676762794 676791172 676697688 676735938 676741864 676772994 676728670 676754282 676733818 676766968 676769282 676710720 676701804 676739684 676767456 676710894 676703568 676744614 676787440
676787094 676732818 676755014 676698116 676701402 676778694 676747906 676792170 676720080 676751038 676716868 676783062 676790602 676703768 676701916 676702438 676706400 676702580 676707526 676731058 676766082 676726306 676756342 676739558 676707560
676754178 676744820 676737724 676746500 676767138 676791368 676716716 676790532 676794580 676747636 676777386 676727810 676711726 676759912 676788358 676722398 676714296 676711384 676699256 676750402 676744082 676744438 676745490 676697742 676712024
676745222 676765716 676739268 676753846 676793204 676711386 676697696 676778820 676727564 676791264 676702088 676794766 676747908 676748506 676712078 676766608 676731532 676712396 676786148 676778730 676750262 676698834 676774870 676771722 676707266
676695846 676760678 676756820 676701408 676699422 676758586 676778556 676735202 676795028 676767834 676697654 676699108 676768012 676778206 676699868 676701798 676727832 676730602 676766674 676733422 676772442 676699468 676709764 676713986 676732686
676698668 676761532 676696404 676748684 676714516 676779544 676729634 676771416 676723814 676745888 676769486 676766984 676793224 676720220 676703578 676772054 676754076 676734164 676757224 676768226 676772772 676719228 676738650 676781070 676767784
676792018 676773296 676770834 676756370 676745562 676725676 676711928 676722852 676770196 676732658 676747396 676777092 676746012 676741862 676779726 676702502 676705992 676725692 676777020 676781560 676790976 676698708 676773254 676787172 676751862
676752292 676742428 676696112 676768668 676717104 676752318 676773590 676697164 676729636 676774274 676762772 676763784 676747312 676789504 676704198 676763680 676713152 676697332 676708898 676785994 676791878 676760126 676770826 676745292 676718182
676767606 676744800 676777286 676787592 676724858 676787194 676775504 676749262 676745252 676700942 676753066 676707158 676697096 676737046 676720372 676780888 676717718 676701222 676703044 676783380 676725032 676728784 676780968 676785086 676794540
676760900 676773462 676795026 676766434 676761298 676791044 676699684 676761324 676720072 676748168 676768008 676785482 676771890 676728032 676723990 676790618 676756884 676701734 676729066 676711856 676750398 676768014 676756836 676716062 676720248
676700832 676778548 676767442 676719962 676698718 676710404 676789172 676757220 676710432 676743524 676772662 676757418 676771484 676750270 676742218 676769592 676755644 676724782 676770010 676719524 676762218 676696974 676767828 676761656 676709536
676773182 676753216 676732650 676704100 676714992 676756024 676711724 676779832 676701552 676725720 676750950 676699670 676719972 676738344 676733226 676730662 676774510 676756312 676704506 676733852 676699730 676715166 676774838 676707718 676784282
676741374 676730616 676778966 676734488 676712450 676695850 676774768 676719526 676714392 676785210 676756260 676697086 676731652 676697642 676703870 676765632 676733854 676701102 676778854 676702648 676703802 676761266 676698826 676761440 676752206
676738312 676768740 676708990 676724774 676778530 676791372 676701500 676790838 676743310 676737778 676719298 676770612 676777462 676778258 676700902 676698460 676789206 676745932 676709488 676719950 676772582 676793642 676783774 676697384 676728854
676769876 676733496 676733938 676774840 676737268 676732070 676792486 676699350 676754262 676740444 676718662 676760608 676708566 676702790 676745894 676732218 676697408 676793962 676774460 676739082 676755310 676793702 676720074 676777586 676717674
676787624 676730808 676699180 676748474 676697276 676744842 676699058 676783446 676793832 676766018 676794144 676772444 676754200 676772366 676783584 676753386 676746250 676765704 676717740 676785594 676794344 676762290 676707550 676779978 676699576
676759908 676779126 676741840 676787622 676771276 676781532 676703864 676774980 676752204 676763096 676777332 676767792 676786156 676696836 676768666 676767860 676794760 676783850 676764222 676787472 676786616 676788662 676703616 676745992 676790620
676697744 676761006 676777458 676727664 676707332 676726308 676778534 676696508 676777606 676778186 676723330 676786974 676750828 676764184 676790236 676786476 676708776 676710480 676778130 676774036 676783506 676780638 676741516 676781666 676744010
676754280 676749160 676752248 676794380 676719006 676760168 676717478 676741838 676767108 676761176 676775568 676736020 676745990 676708134 676762804 676703868 676736912 676699542 676774512 676790956 676794764 676731530 676784848 676727794 676699906
676698384 676751000 676766510 676727838 676772598 676779858 676786422 676751726 676759252 676742506 676780970 676777866 676719414 676748124 676717182 676709168 676697150 676788490 676732072 676732656 676723092 676753888 676772996 676783210 676711348
676697142 676781204 676736832 676778994 676705116 676711762 676707086 676770614 676740188 676704024 676778128 676790636 676762044 676786074 676763066 676705704 676715592 676765246 676748022 676772176 676702172
